GMP biosynthesis in Cycloclasticus zancles 78-ME

Class: Purine metabolism. Proteins placed by automatic annotation (unreviewed entries).

Sub-pathway: GMP from XMP (L-Gln route)
Step 1 of 1: GMP synthase (glutamine-hydrolyzing) (EC 6.3.5.2). Genes: guaA (CYCME_1985, S5T9R2)
  XMP + L-glutamine + ATP + H2O = GMP + L-glutamate + AMP + diphosphate + 2 H(+) [RHEA:11680]
